L-tryptophan biosynthesis in Paraburkholderia fungorum

Class: Amino-acid biosynthesis. Proteins placed by automatic annotation (unreviewed entries).

Sub-pathway: L-tryptophan from chorismate
Step 1 of 5: anthranilate synthase (EC 4.1.3.27). Genes: trpE (SAMN05443245_3135, A0A1H1EIY9)
  chorismate + L-glutamine = anthranilate + pyruvate + L-glutamate + H(+) [RHEA:21732]
Step 2 of 5: anthranilate phosphoribosyltransferase (EC 2.4.2.18). Genes: trpD (SAMN05443245_3137, A0A1H1EIZ3)
  N-(5-phospho-beta-D-ribosyl)anthranilate + diphosphate = 5-phospho-alpha-D-ribose 1-diphosphate + anthranilate [RHEA:11768]
Step 3 of 5: phosphoribosylanthranilate isomerase (EC 5.3.1.24). Genes: trpF (SAMN05443245_3323, A0A1H1GVV6)
  N-(5-phospho-beta-D-ribosyl)anthranilate = 1-(2-carboxyphenylamino)-1-deoxy-D-ribulose 5-phosphate [RHEA:21540]
Step 4 of 5: indole-3-glycerol-phosphate synthase (EC 4.1.1.48). Genes: trpC (SAMN05443245_3138, A0A1H1EIN5)
  1-(2-carboxyphenylamino)-1-deoxy-D-ribulose 5-phosphate + H(+) = (1S,2R)-1-C-(indol-3-yl)glycerol 3-phosphate + CO2 + H2O [RHEA:23476]
Step 5 of 5: tryptophan synthase (EC 4.2.1.20). Genes: trpA (SAMN05443245_3326, A0A1H1GW48), trpB (SAMN05443245_3324, A0A1H1GW50)
  (1S,2R)-1-C-(indol-3-yl)glycerol 3-phosphate + L-serine = D-glyceraldehyde 3-phosphate + L-tryptophan + H2O [RHEA:10532]
